Protein biosynthesis > organelle translation machineries > plastidial ribosome > large subunit proteome
Galdieria sulphuraria, MapMan bin assignment (Mercator4 X4, Ensembl Plants 39)

Identifier: 17.6.2.1
Parent bin: Protein biosynthesis > organelle translation machineries > plastidial ribosome
Child terms with annotated genes: Protein biosynthesis > organelle translation machineries > plastidial ribosome > large subunit proteome > psRPL2 component (1); Protein biosynthesis > organelle translation machineries > plastidial ribosome > large subunit proteome > psRPL6 component (1); Protein biosynthesis > organelle translation machineries > plastidial ribosome > large subunit proteome > psRPL10 | mtRPL10 component (1); Protein biosynthesis > organelle translation machineries > plastidial ribosome > large subunit proteome > psRPL11 component (1); Protein biosynthesis > organelle translation machineries > plastidial ribosome > large subunit proteome > psRPL14 component (1); Protein biosynthesis > organelle translation machineries > plastidial ribosome > large subunit proteome > psRPL15 component (1); Protein biosynthesis > organelle translation machineries > plastidial ribosome > large subunit proteome > psRPL17 component (1); Protein biosynthesis > organelle translation machineries > plastidial ribosome > large subunit proteome > psRPL31 component (1)

Protein biosynthesis > organelle translation machineries > plastidial ribosome > large subunit proteome > psRPL2 component (1):
Gasu_40380

Protein biosynthesis > organelle translation machineries > plastidial ribosome > large subunit proteome > psRPL6 component (1):
Gasu_40350

Protein biosynthesis > organelle translation machineries > plastidial ribosome > large subunit proteome > psRPL10 | mtRPL10 component (1):
- Gasu_51460 (50S ribosomal protein L1 (plastid))

Protein biosynthesis > organelle translation machineries > plastidial ribosome > large subunit proteome > psRPL11 component (1):
- Gasu_40200

Protein biosynthesis > organelle translation machineries > plastidial ribosome > large subunit proteome > psRPL14 component (1):
- Gasu_40360

Protein biosynthesis > organelle translation machineries > plastidial ribosome > large subunit proteome > psRPL15 component (1):
- Gasu_62980 (50S ribosomal protein L15 (plastid))

Protein biosynthesis > organelle translation machineries > plastidial ribosome > large subunit proteome > psRPL17 component (1):
Gasu_17270

Protein biosynthesis > organelle translation machineries > plastidial ribosome > large subunit proteome > psRPL31 component (1):
- Gasu_40310
